Organism: Jatropha curcas. Proteins placed by automatic annotation (unreviewed entries).

Sub-pathway: L-valine from pyruvate
Step 1 of 4: acetolactate synthase (EC 2.2.1.6). Genes: JCGZ_26444 (A0A067JIF9)
  2 pyruvate + H(+) = (2S)-2-acetolactate + CO2 [RHEA:25249]
Step 2 of 4: ketol-acid reductoisomerase (NADP(+)) (EC 1.1.1.86); ketol-acid reductoisomerase [NAD(P)(+)] (EC 1.1.1.383). Genes: JCGZ_21555 (A0A067JNK4)
  (2R)-2,3-dihydroxy-3-methylbutanoate + NADP(+) = (2S)-2-acetolactate + NADPH + H(+) [RHEA:22068]
  (2R,3R)-2,3-dihydroxy-3-methylpentanoate + NADP(+) = (S)-2-ethyl-2-hydroxy-3-oxobutanoate + NADPH + H(+) [RHEA:13493]
Step 3 of 4: dihydroxy-acid dehydratase (EC 4.2.1.9). Genes: JCGZ_06414 (A0A067JC64)
  (2R,3R)-2,3-dihydroxy-3-methylpentanoate = (S)-3-methyl-2-oxopentanoate + H2O [RHEA:27694]
  (2R)-2,3-dihydroxy-3-methylbutanoate = 3-methyl-2-oxobutanoate + H2O [RHEA:24809]

Not placed at a step:
Other members. Genes: JCGZ_12251 (A0A067KHR5), JCGZ_10602 (A0A067KIC3), JCGZ_10658 (A0A067KTF7)

Pathway: L-valine biosynthesis (amino-acid biosynthesis) in Jatropha curcas.
